D-ribose degradation in Pichia inconspicua

Class: Carbohydrate metabolism. Proteins placed by automatic annotation (unreviewed entries).

Sub-pathway: D-ribose 5-phosphate from beta-D-ribopyranose
Step 2 of 2: ribokinase (EC 2.7.1.15). Genes: RBK1 (CANINC_000705, A0A4T0X5R5)
  D-ribose + ATP = D-ribose 5-phosphate + ADP + H(+) [RHEA:13697]
